A KEGG organism pathway
Organism: Halorussus salilacus (Prokaryotes > Archaea > Methanobacteriota > Halorussus)
Projected from a reference pathway through KEGG orthologs, so not all of it need apply to this organism.

Reactions
D-Glucose 1-phosphate => dTDP-glucose. dTTP + D-Glucose 1-phosphate <=> Diphosphate + dTDP-glucose (R02328, EC 2.7.7.24). Catalysed by glucose-1-phosphate thymidylyltransferase: NGM10_05125, NGM10_11655, NGM10_11800, NGM10_16665; UDP-N-acetylglucosamine diphosphorylase / glucose-1-phosphate thymidylyltransferase / UDP-N-acetylgalactosamine diphosphorylase / glucosamine-1-phosphate N-acetyltransferase / galactosamine-1-phosphate N-acetyltransferase: NGM10_01105, NGM10_15470.
D-Glucose 1-phosphate <=> D-Glucose 6-phosphate (R08639, EC 5.4.2.2). Catalysed by phosphomannomutase / phosphoglucomutase: glmM (NGM10_09745).
1D-myo-Inositol 3-phosphate => myo-Inositol. 1D-myo-Inositol 3-phosphate + H2O <=> myo-Inositol + Orthophosphate (R01187, EC 3.1.3.25). Catalysed by myo-inositol-1(or 4)-monophosphatase: NGM10_14230.
D-Glucose => D-Glucose 6-phosphate. ATP + D-Glucose <=> ADP + D-Glucose 6-phosphate (R00299, EC 2.7.1.2). Catalysed by glucokinase: NGM10_06265.

Compounds on the reference map, across all species
D-Glucose; D-Glucose 6-phosphate; D-Glucose 1-phosphate; myo-Inositol; Streptomycin; dTDP-4-dehydro-beta-L-rhamnose; 2,4,6/3,5-Pentahydroxycyclohexanone; dTDP-glucose; Streptidine 6-phosphate; Streptomycin 6-phosphate; 1-Amino-1-deoxy-scyllo-inositol; Dihydrostreptomycin 6-phosphate; 1-Amino-1-deoxy-scyllo-inositol 4-phosphate; 1-Guanidino-1-deoxy-scyllo-inositol 4-phosphate; 1D-1-Guanidino-3-amino-1,3-dideoxy-scyllo-inositol; dTDP-L-rhamnose; dTDP-L-dihydrostreptose; 1D-myo-Inositol 3-phosphate; 1-Guanidino-1-deoxy-scyllo-inositol; 1D-1-Guanidino-1-deoxy-3-dehydro-scyllo-inositol; O-(1->4)-alpha-L-Dihydrostreptosyl-streptidine 6-phosphate; NDP-N-methyl-L-glucosamine; N1-Amidinostreptamine 6-phosphate; dTDP-4-oxo-6-deoxy-D-glucose

The pathway described above: Streptomycin biosynthesis - Halorussus salilacus
KEGG pathway hayc00521
Class: Metabolism > Biosynthesis of other secondary metabolites

Streptomycin is an aminocyclitol-aminoglycoside antibiotic produced by Streptomyces griseus. Streptomycin consists of aminocyclitol (streptidine), 6-deoxyhexose (streptose), and N-methyl-L-glucosamine moieties, which are formed by independent biosynthetic pathways. All of the moieties are derived from D-glucose. The streptidine moiety is synthesized via myo-inositol, which is then oxidized at C-1 and transaminated to give scyllo-inosamine. After phosphorylation, the compound is transamidinated by arginine. The same procedure is repeated at the C-3 position. The streptose moiety is made from D-glucose via a dTDP-glucose pathway. The exact biosynthetic route for the N-methyl-L-glucosamine moiety is unknown, though the biosynthetic gene cluster have been proposed.
